Malonyl-CoA biosynthesis in Peribacillus saganii

Class: Lipid metabolism. Proteins placed by automatic annotation (unreviewed entries).

Sub-pathway: malonyl-CoA from acetyl-CoA
Step 1 of 1: biotin carboxylase (EC 6.3.4.14). Genes: accC (D0469_08780, A0A372LPC7), accC (D0469_06770, A0A372LQH0)
  N(6)-biotinyl-L-lysyl-[protein] + hydrogencarbonate + ATP = N(6)-carboxybiotinyl-L-lysyl-[protein] + ADP + phosphate + H(+) [RHEA:13501]
Step 1 of 1: acetyl-CoA carboxytransferase (EC 2.1.3.15). Genes: accA (D0469_05325, A0A372LRB4), accD (D0469_05330, A0A372LSG9)
  N(6)-carboxybiotinyl-L-lysyl-[protein] + acetyl-CoA = N(6)-biotinyl-L-lysyl-[protein] + malonyl-CoA [RHEA:54728]
